Cysteine and methionine metabolism in unclassified Anaeroplasmataceae (metagenomic species pangenome msp_1867)
Subsystem of Gut microbiome atlas model msp_1867, a genome-scale metabolic model of unclassified Anaeroplasmataceae (metagenomic species pangenome msp_1867). It holds 10 reactions.
The model file names no subsystems; reactions are grouped by the subsystem or pathway that their identifiers have in BiGG, VMH, KEGG or MetaCyc, so a group may be only a fragment of its pathway.

1. serine O-acetyltransferase (rxn00423), EC 2.3.1.30
   Acetyl-CoA + L-Serine -> CoA + O-Acetyl-L-serine  (cytosol)

2. O3-Acetyl-L-serine acetate-lyase (adding hydrogen sulfide) (rxn00649), EC 2.5.1.47, 2.5.1.65, 4.2.99.8
   H2S + O-Acetyl-L-serine -> Acetate + H+ + L-Cysteine  (cytosol)

3. L-Cysteine L-homocysteine-lyase (deaminating) (rxn00566), EC 4.1.99.1, 4.4.1.1, 4.4.1.8
   H2O + L-Cysteine -> NH3 + Pyruvate + H2S  (cytosol)

4. L-Cystine Lysteine-lyase (deaminating) (rxn01735), EC 4.4.1.1, 4.4.1.8
   H2O + L-Cystine <-> NH3 + Pyruvate + Thiocysteine  (cytosol)

5. L-Cysteine:oxygen oxidoreductase (rxn00645), EC 1.13.11.20
   O2 + L-Cysteine -> H+ + 3-Sulfinoalanine  (cytosol)

6. 5-Methyltetrahydrofolate:L-homocysteine S-methyltransferase (rxn00693), EC 2.1.1.13, 2.1.1.14
   5-Methyltetrahydrofolate + Homocysteine -> L-Methionine + Tetrahydrofolate  (cytosol)

7. ATP:L-methione S-adenosyltransferase (rxn00126), EC 2.5.1.6
   H2O + ATP + L-Methionine <-> Phosphate + PPi + S-Adenosyl-L-methionine  (cytosol)

8. S-Adenosyl-L-methionine:DNA (cytosine-5-)-methyltransferase (rxn06799), EC 2.1.1.37
   S-Adenosyl-L-methionine + DNA cytosine -> S-Adenosyl-homocysteine + H+ + DNA 5-methylcytosine  (cytosol)

9. S-Adenosyl-L-homocysteine homocysteinylribohydrolase (rxn00143), EC 3.2.2.9
   H2O + S-Adenosyl-homocysteine <-> Adenine + S-Ribosylhomocysteine  (cytosol)

10. L-cysteate bisulfite-lyase (deaminating) (rxn07450), EC 4.4.1.25
   H2O + L-Cysteate -> NH3 + Pyruvate + Sulfite  (cytosol)